A KEGG organism pathway
Organism: Enterobacter ludwigii EcWSU1 (Prokaryotes > Bacteria > Enterobacteria > Enterobacter)
Projected from a reference pathway through KEGG orthologs, so not all of it need apply to this organism.

[Genes]
- nth (EcWSU1_01922): Endonuclease III [K10773; EC 3.2.2.-, 4.2.99.18]
- ung (EcWSU1_03392): Uracil-DNA glycosylase [K03648; EC 3.2.2.27]
- mutY (EcWSU1_03760): A/G-specific adenine glycosylase [K03575; EC 3.2.2.31]
- mutM (EcWSU1_00106): Formamidopyrimidine-DNA glycosylase [K10563; EC 3.2.2.23, 4.2.99.18]
- nei (EcWSU1_01267): Endonuclease 8 [K05522; EC 3.2.2.-, 4.2.99.18]
- alkA (EcWSU1_02993): DNA-3-methyladenine glycosylase 2 [K01247; EC 3.2.2.21]
- tag (EcWSU1_00192): DNA-3-methyladenine glycosylase 1 [K01246; EC 3.2.2.20]
- mug (EcWSU1_03859): G/U mismatch-specific DNA glycosylase [K03649; EC 3.2.2.28]
- xthA (EcWSU1_01778): Exodeoxyribonuclease III [K01142; EC 3.1.11.2]
- nfo (EcWSU1_03074): putative endonuclease 4 [K01151; EC 3.1.21.2]
- polA (EcWSU1_04495): DNA polymerase I [K02335; EC 2.7.7.7]
- recJ (EcWSU1_03689): Single-stranded-DNA-specific exonuclease recJ [K07462; EC 3.1.-.-]
- ligA (EcWSU1_03246): DNA ligase [K01972; EC 6.5.1.2]
- ligB (EcWSU1_00093): DNA ligase B [K01972; EC 6.5.1.2]

This pathway is Base excision repair - Enterobacter ludwigii EcWSU1.
KEGG pathway eec03410
Class: Genetic Information Processing > Replication and repair
